A KEGG organism pathway
Organism: Brevibacillus brevis (Prokaryotes > Bacteria > Bacilli > Brevibacillus)
The steps and any description are KEGG's general ones. This genome's genes are matched to them by orthology.

Reaction sequence 1
1) Cob(II)yrinate a,c diamide => Adenosyl cobyrinate a,c diamide. 2 ATP + 2 Cob(II)yrinate a,c diamide + [Reduced NADPH---hemoprotein reductase] <=> 2 Triphosphate + 2 Adenosyl cobyrinate a,c diamide + [Oxidized NADPH---hemoprotein reductase] (R12184, EC 2.5.1.17). Catalysed by cob(I)alamin adenosyltransferase: yvqK (BBR47_10640); cob(I)alamin adenosyltransferase: btuR (BBR47_12390).
2) Adenosyl cobyrinate a,c diamide => Adenosyl cobyrinate hexaamide. Adenosyl cobyrinate a,c diamide + 4 L-Glutamine + 4 ATP + 4 H2O <=> Adenosyl cobyrinate hexaamide + 4 L-Glutamate + 4 Orthophosphate + 4 ADP (R05225, EC 6.3.5.10). Catalysed by adenosylcobyric acid synthase: cbiP (BBR47_12550).
3) Adenosyl cobyrinate hexaamide => Adenosyl cobinamide. ATP + Adenosyl cobyrinate hexaamide + (R)-1-Aminopropan-2-ol <=> ADP + Orthophosphate + Adenosyl cobinamide (R07302, EC 6.3.1.10). Catalysed by adenosylcobinamide-phosphate synthase: cbiB (BBR47_12440).
4) Adenosyl cobinamide => Adenosyl cobinamide phosphate. Adenosyl cobinamide + ATP <=> Adenosyl cobinamide phosphate + ADP (R05221, EC 2.7.1.156). Catalysed by adenosylcobinamide kinase / adenosylcobinamide-phosphate guanylyltransferase: cobU (BBR47_12410), BBR47_39350. Alternatively: Adenosyl cobinamide + GTP <=> Adenosyl cobinamide phosphate + GDP (R06558, EC 2.7.1.156). Catalysed by adenosylcobinamide kinase / adenosylcobinamide-phosphate guanylyltransferase: cobU, BBR47_39350.
* Alternative to steps 3-4: Adenosyl cobyrinate hexaamide => Adenosyl cobinamide phosphate. Adenosyl cobyrinate hexaamide + D-1-Aminopropan-2-ol O-phosphate + ATP <=> Adenosyl cobinamide phosphate + ADP + Orthophosphate (R06529, EC 6.3.1.10). Catalysed by adenosylcobinamide-phosphate synthase: cbiB.
5) Adenosyl cobinamide phosphate => Adenosine-GDP-cobinamide. Adenosyl cobinamide phosphate + GTP <=> Adenosine-GDP-cobinamide + Diphosphate (R05222, EC 2.7.7.62). Catalysed by adenosylcobinamide kinase / adenosylcobinamide-phosphate guanylyltransferase: cobU, BBR47_39350.
6) New starting compound: Dimethylbenzimidazole => N1-(5-Phospho-alpha-D-ribosyl)-5,6-dimethylbenzimidazole. Nicotinate D-ribonucleotide + Dimethylbenzimidazole <=> Nicotinate + N1-(5-Phospho-alpha-D-ribosyl)-5,6-dimethylbenzimidazole + H+ (R04148, EC 2.4.2.21). Catalysed by nicotinate-nucleotide--dimethylbenzimidazole phosphoribosyltransferase: cobT (BBR47_12560).
7) N1-(5-Phospho-alpha-D-ribosyl)-5,6-dimethylbenzimidazole => alpha-Ribazole. N1-(5-Phospho-alpha-D-ribosyl)-5,6-dimethylbenzimidazole + H2O <=> alpha-Ribazole + Orthophosphate (R04594, EC 3.1.3.73). Catalysed by alpha-ribazole phosphatase: cobC (BBR47_12430).
8) Adenosine-GDP-cobinamide + alpha-Ribazole => Cobamide coenzyme. Cobamide coenzyme + GMP <=> Adenosine-GDP-cobinamide + alpha-Ribazole (R05223, EC 2.7.8.26). Catalysed by adenosylcobinamide-GDP ribazoletransferase: cobS (BBR47_12420).

Reaction sequence 2
1) L-Glutamyl-tRNA(Glu) => (S)-4-Amino-5-oxopentanoate. L-Glutamyl-tRNA(Glu) + NADPH + H+ <=> (S)-4-Amino-5-oxopentanoate + tRNA(Glu) + NADP+ (R04109, EC 1.2.1.70). Catalysed by glutamyl-tRNA reductase: hemA (BBR47_18010).
2) (S)-4-Amino-5-oxopentanoate => 5-Aminolevulinate. 5-Aminolevulinate <=> (S)-4-Amino-5-oxopentanoate (R02272, EC 5.4.3.8). Catalysed by glutamate-1-semialdehyde 2,1-aminomutase: gsaB (BBR47_10510), hemL (BBR47_18060).
3) 5-Aminolevulinate => Porphobilinogen. 2 5-Aminolevulinate <=> Porphobilinogen + 2 H2O (R00036, EC 4.2.1.24). Catalysed by porphobilinogen synthase: hemB (BBR47_18050).
4) Porphobilinogen => Hydroxymethylbilane. 4 Porphobilinogen + H2O <=> Hydroxymethylbilane + 4 Ammonia (R00084, EC 2.5.1.61). Catalysed by hydroxymethylbilane synthase: hemC (BBR47_18030).
5) Hydroxymethylbilane => Uroporphyrinogen III. Hydroxymethylbilane <=> Uroporphyrinogen III + H2O (R03165, EC 4.2.1.75). Catalysed by uroporphyrinogen-III synthase: hemD (BBR47_18040); uroporphyrinogen III methyltransferase / synthase: BBR47_42680.
6) Uroporphyrinogen III => Coproporphyrinogen III. Uroporphyrinogen III <=> Coproporphyrinogen III + 4 CO2 (R03197, EC 4.1.1.37). Catalysed by uroporphyrinogen decarboxylase: hemE (BBR47_18140).
7) Coproporphyrinogen III => Coproporphyrin III. Coproporphyrinogen III + 3 Oxygen <=> Coproporphyrin III + 3 Hydrogen peroxide (R04178, EC 1.3.3.15). Catalysed by protoporphyrinogen/coproporphyrinogen III oxidase: hemY (BBR47_18160).
8) Coproporphyrin III => Fe-coproporphyrin III. Fe-coproporphyrin III + 2 H+ <=> Coproporphyrin III + Fe2+ (R11329, EC 4.99.1.9). Catalysed by protoporphyrin/coproporphyrin ferrochelatase: BBR47_08270, hemH (BBR47_18150).
9) Fe-coproporphyrin III => Heme. Fe-coproporphyrin III + 2 Hydrogen peroxide <=> Heme + 2 CO2 + 4 H2O (R11522, EC 1.3.98.5). Catalysed by hydrogen peroxide-dependent heme synthase: BBR47_45550.

Reaction sequence 3
1) Uroporphyrinogen III => Precorrin 2. 2 S-Adenosyl-L-methionine + Uroporphyrinogen III <=> 2 S-Adenosyl-L-homocysteine + Precorrin 2 (R03194, EC 2.1.1.107). Catalysed by uroporphyrin-III C-methyltransferase: BBR47_12570; uroporphyrinogen III methyltransferase / synthase: BBR47_42680.
2) Precorrin 2 => Sirohydrochlorin. Precorrin 2 + NAD+ <=> Sirohydrochlorin + NADH + H+ (R03947, EC 1.3.1.76). Catalysed by precorrin-2 dehydrogenase: BBR47_12580.
3) Sirohydrochlorin => Cobalt-sirohydrochlorin. Sirohydrochlorin + Cobalt ion <=> Cobalt-sirohydrochlorin + 2 H+ (R05807, EC 4.99.1.3). Catalysed by sirohydrochlorin cobaltochelatase: cbiX (BBR47_12460).
4) Cobalt-sirohydrochlorin => Cobalt-factor III. Cobalt-sirohydrochlorin + S-Adenosyl-L-methionine <=> Cobalt-factor III + S-Adenosyl-L-homocysteine (R05808, EC 2.1.1.151). Catalysed by precorrin-2/cobalt-factor-2 C20-methyltransferase: cbiL (BBR47_12510).
5) Cobalt-factor III => Cobalt-precorrin 4. S-Adenosyl-L-methionine + Cobalt-factor III + Reduced acceptor <=> S-Adenosyl-L-homocysteine + Cobalt-precorrin 4 + Acceptor (R11580, EC 2.1.1.272). Catalysed by cobalt-factor III methyltransferase: cbiH60 (BBR47_12450).
6) Cobalt-precorrin 4 => Cobalt-precorrin 5A. Cobalt-precorrin 4 + S-Adenosyl-L-methionine <=> Cobalt-precorrin 5A + S-Adenosyl-L-homocysteine (R05810, EC 2.1.1.271). Catalysed by precorrin-4/cobalt-precorrin-4 C11-methyltransferase: cbiF (BBR47_12520).
7) Cobalt-precorrin 5A => Cobalt-precorrin 5B. Cobalt-precorrin 5A + H2O <=> Cobalt-precorrin 5B + Acetaldehyde (R07772, EC 3.7.1.12). Catalysed by cobalt-precorrin 5A hydrolase: cbiG (BBR47_12530).
8) Cobalt-precorrin 5B => Cobalt-precorrin 6. Cobalt-precorrin 5B + S-Adenosyl-L-methionine <=> Cobalt-precorrin 6 + S-Adenosyl-L-homocysteine (R07773, EC 2.1.1.195). Catalysed by cobalt-precorrin-5B (C1)-methyltransferase: cbiD (BBR47_12490).
9) Cobalt-precorrin 6 => Cobalt-dihydro-precorrin 6. Cobalt-precorrin 6 + NADH + H+ <=> Cobalt-dihydro-precorrin 6 + NAD+ (R05812, EC 1.3.1.106). Catalysed by precorrin-6A/cobalt-precorrin-6A reductase: cbiJ (BBR47_12470).
10) Cobalt-dihydro-precorrin 6 => Cobalt-precorrin 7. Cobalt-dihydro-precorrin 6 + S-Adenosyl-L-methionine <=> Cobalt-precorrin 7 + S-Adenosyl-L-homocysteine + CO2 (R07774, EC 2.1.1.196). Catalysed by precorrin-6B C5,15-methyltransferase / cobalt-precorrin-6B C5,C15-methyltransferase: cbiET (BBR47_12500).
11) Cobalt-precorrin 7 => Cobalt-precorrin 8. Cobalt-precorrin 7 + S-Adenosyl-L-methionine <=> Cobalt-precorrin 8 + S-Adenosyl-L-homocysteine (R07775, EC 2.1.1.289). Catalysed by precorrin-6B C5,15-methyltransferase / cobalt-precorrin-6B C5,C15-methyltransferase: cbiET.
12) Cobalt-precorrin 8 <=> Cobyrinate (R05814, EC 5.4.99.60). Catalysed by precorrin-8X/cobalt-precorrin-8 methylmutase: cbiC (BBR47_12480).
13) Cobyrinate => Cob(II)yrinate a,c diamide. Cobyrinate + 2 L-Glutamine + 2 ATP + 2 H2O <=> Cob(II)yrinate a,c diamide + 2 L-Glutamate + 2 ADP + 2 Orthophosphate (R05815, EC 6.3.5.11). Catalysed by cobyrinic acid a,c-diamide synthase: cobB (BBR47_12540).

Reaction sequence 4 (genes listed for only part of it)
1) L-Glutamate => L-Glutamyl-tRNA(Glu). Reaction R05578. No gene is listed for this step.
2) L-Glutamyl-tRNA(Glu) => (S)-4-Amino-5-oxopentanoate. Reaction R04109 (hemA), as in step 1 of reaction sequence 2.
3) (S)-4-Amino-5-oxopentanoate => 5-Aminolevulinate. Reaction R02272 (gsaB, hemL), as in step 2 of reaction sequence 2.
4) 5-Aminolevulinate => Porphobilinogen. Reaction R00036 (hemB), as in step 3 of reaction sequence 2.
5) Porphobilinogen => Hydroxymethylbilane. Reaction R00084 (hemC), as in step 4 of reaction sequence 2.
6) Hydroxymethylbilane => Uroporphyrinogen III. Reaction R03165 (hemD, BBR47_42680), as in step 5 of reaction sequence 2.
7) Uroporphyrinogen III => Coproporphyrinogen III. Reaction R03197 (hemE), as in step 6 of reaction sequence 2.
8) Coproporphyrinogen III => Protoporphyrinogen IX. Coproporphyrinogen III + 2 S-Adenosyl-L-methionine <=> Protoporphyrinogen IX + 2 CO2 + 2 L-Methionine + 2 5'-Deoxyadenosine (R06895, EC 1.3.98.3). Catalysed by oxygen-independent coproporphyrinogen III oxidase: hemZ (BBR47_18880).
9) Protoporphyrinogen IX => Protoporphyrin. Protoporphyrinogen IX + 3 Oxygen <=> Protoporphyrin + 3 Hydrogen peroxide (R03222, EC 1.3.3.4). Catalysed by protoporphyrinogen/coproporphyrinogen III oxidase: hemY.
10) Protoporphyrin => Heme. Protoporphyrin + Fe2+ <=> Heme + 2 H+ (R00310, EC 4.98.1.1). Catalysed by protoporphyrin/coproporphyrin ferrochelatase: BBR47_08270, hemH.

Reaction sequence 5 (genes listed for only part of it)
1) Uroporphyrinogen III => Precorrin 2. Reaction R03194 (BBR47_12570, BBR47_42680), as in step 1 of reaction sequence 3.
2) Precorrin 2 => Precorrin 3A. S-Adenosyl-L-methionine + Precorrin 2 <=> S-Adenosyl-L-homocysteine + Precorrin 3A + H+ (R03948, EC 2.1.1.130). Catalysed by precorrin-2/cobalt-factor-2 C20-methyltransferase: cbiL.
3) Precorrin 3A => Precorrin 3B. Reaction R05217. No gene is listed for this step.
4) Precorrin 3B => Precorrin 4. Reaction R05180. No gene is listed for this step.
5) Precorrin 4 => Precorrin 5. S-Adenosyl-L-methionine + Precorrin 4 <=> S-Adenosyl-L-homocysteine + Precorrin 5 (R05181, EC 2.1.1.133). Catalysed by precorrin-4/cobalt-precorrin-4 C11-methyltransferase: cbiF.
6) Precorrin 5 => Precorrin 6X. Reaction R05219. No gene is listed for this step.
7) Precorrin 6X => Precorrin 6Y. Precorrin 6Y + NADP+ <=> Precorrin 6X + NADPH + H+ (R05150, EC 1.3.1.54). Catalysed by precorrin-6A/cobalt-precorrin-6A reductase: cbiJ.
8) Precorrin 6Y => Precorrin 8X. 2 S-Adenosyl-L-methionine + Precorrin 6Y <=> 2 S-Adenosyl-L-homocysteine + Precorrin 8X + CO2 (R05149, EC 2.1.1.132). Catalysed by precorrin-6B C5,15-methyltransferase / cobalt-precorrin-6B C5,C15-methyltransferase: cbiET.
9) Precorrin 8X <=> Hydrogenobyrinate (R05177, EC 5.4.99.61). Catalysed by precorrin-8X/cobalt-precorrin-8 methylmutase: cbiC.
10) Hydrogenobyrinate => Hydrogenobyrinate a,c diamide. Hydrogenobyrinate + 2 L-Glutamine + 2 ATP + 2 H2O <=> Hydrogenobyrinate a,c diamide + 2 Orthophosphate + 2 L-Glutamate + 2 ADP (R05224, EC 6.3.5.9). Catalysed by cobyrinic acid a,c-diamide synthase: cobB.
11) Hydrogenobyrinate a,c diamide => Cob(II)yrinate a,c diamide. Reaction R05227. No gene is listed for this step.

Further reactions
* Cob(I)yrinate a,c diamide => Adenosyl cobyrinate a,c diamide. Cob(I)yrinate a,c diamide + ATP <=> Adenosyl cobyrinate a,c diamide + Triphosphate (R05220, EC 2.5.1.17). Catalysed by cob(I)alamin adenosyltransferase: yvqK; cob(I)alamin adenosyltransferase: btuR.
* Uroporphyrinogen I => Coproporphyrinogen I. Uroporphyrinogen I <=> Coproporphyrinogen I + 4 CO2 (R04972, EC 4.1.1.37). Catalysed by uroporphyrinogen decarboxylase: hemE.
* Heme => Heme O. Heme + H2O + trans,trans-Farnesyl diphosphate <=> Heme O + Diphosphate (R07411, EC 2.5.1.141). Catalysed by heme o synthase: ctaB (BBR47_27000), ctaB (BBR47_49810).
* Heme O => Heme A. Heme O + H2O + 2 Acceptor <=> Heme A + 2 Reduced acceptor (R07412, EC 1.17.99.9). Catalysed by heme a synthase: ctaA (BBR47_49800).
* Heme => 5-Oxo-delta-bilirubin + Fe2+. Heme + 5 Reduced acceptor + 4 Oxygen <=> 5-Oxo-delta-bilirubin + Fe2+ + Formaldehyde + 5 Acceptor + 4 H2O (R10468, EC 1.14.99.48). Catalysed by heme oxygenase (staphylobilin-producing): BBR47_55400.
* Cob(I)alamin => Cobamide coenzyme. ATP + Cob(I)alamin <=> Triphosphate + Cobamide coenzyme (R01492, EC 2.5.1.17). Catalysed by cob(I)alamin adenosyltransferase: yvqK; cob(I)alamin adenosyltransferase: btuR.
* L-Threonine O-3-phosphate => D-1-Aminopropan-2-ol O-phosphate. L-Threonine O-3-phosphate <=> D-1-Aminopropan-2-ol O-phosphate + CO2 (R06530, EC 4.1.1.81). Catalysed by threonine-phosphate decarboxylase: cobD (BBR47_12400).
* Cobinamide => Adenosyl cobinamide. ATP + Cobinamide <=> Triphosphate + Adenosyl cobinamide (R07268, EC 2.5.1.17). Catalysed by cob(I)alamin adenosyltransferase: yvqK; cob(I)alamin adenosyltransferase: btuR.

This pathway is Porphyrin metabolism - Brevibacillus brevis.
KEGG pathway bbe00860
Class: Metabolism > Metabolism of cofactors and vitamins

Porphyrins are a group of chemical compounds with the backbone ring structure consisting of four linked pyrrole units. Metal complexes of porphyrins, as well as those of corrinoids with the one-carbon shorter ring structure, play important biological roles. They include iron-containing heme, magnesium-containing chlorophyll, nickel-containing coenzyme F430 and cobalt-containing cobamide (such as vitamin B12 coenzyme) as shown in this map.

Modules complete in this genome
* Cobalamin biosynthesis, cobyrinate a,c-diamide => cobalamin (M00122)
* Heme biosynthesis, bacteria, glutamyl-tRNA => coproporphyrin III => heme (M00926)
